Organism: Albimonas donghaensis. Proteins placed by automatic annotation (unreviewed entries).

Sub-pathway: 7,8-dihydrofolate from 2-amino-4-hydroxy-6-hydroxymethyl-7,8-dihydropteridine diphosphate and 4-aminobenzoate
Step 2 of 2: tetrahydrofolate synthase (EC 6.3.2.17). Genes: SAMN05444336_103466 (A0A1H2ZF05)
  (6S)-5,6,7,8-tetrahydrofolyl-(gamma-L-Glu)(n) + L-glutamate + ATP = (6S)-5,6,7,8-tetrahydrofolyl-(gamma-L-Glu)(n+1) + ADP + phosphate + H(+) [RHEA:10580]

Pathway: tetrahydrofolate biosynthesis (cofactor biosynthesis) in Albimonas donghaensis.
